# Protein translocation > nucleus > nucleocytoplasmic transport > nuclear pore complex (NPC) > outer ring > scaffold nucleoporin (RAE1)

Organism: Tripterygium wilfordii
Source: MapMan bin assignment (PLAZA 5.0)

Genes assigned to this bin (2):
- TWI12G0856
- TWI14G0651

Identifier: 23.5.1.1.1.9
Parent bin: Protein translocation > nucleus > nucleocytoplasmic transport > nuclear pore complex (NPC) > outer ring
